Organism: Secundilactobacillus malefermentans. Proteins placed by automatic annotation (unreviewed entries).

Sub-pathway: D-glyceraldehyde 3-phosphate and acetaldehyde from 2-deoxy-alpha-D-ribose 1-phosphate
Step 2 of 2: deoxyribose-phosphate aldolase (EC 4.1.2.4). Genes: deoC (C5L31_001434, A0A4R5NNV5)
  2-deoxy-D-ribose 5-phosphate = D-glyceraldehyde 3-phosphate + acetaldehyde [RHEA:12821]

Pathway: 2-deoxy-D-ribose 1-phosphate degradation (carbohydrate degradation) in Secundilactobacillus malefermentans.
